# 29822.t000025 targets

Organism: Ricinus communis
Source: PlantRegMap
Method: promoter scan with the factor's binding motif, no further support

Genes with the motif in their promoter (288):
27394.t000015, 27446.t000004, 27448.t000003, 27561.t000010, 27732.t000003, 27762.t000001, 27777.t000016, 27956.t000006, 27985.t000010, 27985.t000041, 27985.t000056, 28014.t000007, 28111.t000001, 28152.t000023, 28152.t000025, 28152.t000043, 28179.t000010, 28180.t000009, 28226.t000050, 28226.t000051, 28238.t000002, 28320.t000008, 28459.t000002, 28470.t000002, 28582.t000019,
28623.t000012, 28641.t000004, 28713.t000001, 28725.t000002, 28725.t000012, 28829.t000005, 28830.t000002, 28842.t000007, 29005.t000013, 29100.t000001, 29100.t000002, 29212.t000005, 29216.t000004, 29333.t000020, 29333.t000029, 29344.t000001, 29585.t000024, 29588.t000041, 29596.t000001, 29609.t000028, 29610.t000011, 29611.t000005, 29617.t000008, 29629.t000010, 29634.t000003,
29634.t000023, 29634.t000026, 29634.t000051, 29634.t000052, 29634.t000053, 29637.t000015, 29637.t000022, 29646.t000008, 29646.t000020, 29646.t000046, 29648.t000069, 29656.t000030, 29662.t000015, 29666.t000064, 29668.t000013, 29673.t000020, 29680.t000085, 29680.t000086, 29681.t000024, 29681.t000060, 29690.t000012, 29693.t000021, 29693.t000117, 29693.t000126, 29696.t000002,
29703.t000004, 29703.t000075, 29703.t000086, 29705.t000017, 29719.t000009, 29724.t000033, 29726.t000039, 29726.t000044, 29726.t000171, 29727.t000005, 29728.t000029, 29733.t000018, 29736.t000063, 29739.t000105, 29742.t000004, 29747.t000032, 29758.t000032, 29773.t000009, 29773.t000010, 29780.t000051, 29799.t000012, 29801.t000104, 29804.t000035, 29804.t000075, 29805.t000026,
29805.t000068, 29808.t000014, 29812.t000010, 29814.t000025, 29815.t000024, 29818.t000004, 29818.t000016, 29820.t000055, 29822.t000050, 29822.t000052, 29822.t000167, 29825.t000021, 29835.t000026, 29838.t000077, 29838.t000083, 29838.t000091, 29840.t000023, 29841.t000037, 29841.t000144, 29842.t000033, 29842.t000163, 29843.t000010, 29844.t000072, 29844.t000073, 29844.t000179,
29844.t000212, 29851.t000004, 29851.t000012, 29863.t000055, 29864.t000019, 29868.t000009, 29877.t000015, 29883.t000052, 29883.t000061, 29883.t000062, 29889.t000104, 29889.t000122, 29889.t000180, 29900.t000010, 29900.t000011, 29900.t000067, 29904.t000085, 29904.t000095, 29908.t000053, 29908.t000103, 29908.t000120, 29908.t000201, 29908.t000314, 29912.t000119, 29912.t000304,
29917.t000034, 29927.t000035, 29929.t000118, 29929.t000173, 29939.t000016, 29950.t000010, 29950.t000042, 29968.t000029, 29981.t000004, 29981.t000009, 29981.t000010, 29983.t000015, 29983.t000042, 29989.t000011, 29990.t000010, 29991.t000013, 29993.t000004, 30003.t000018, 30003.t000019, 30008.t000037, 30010.t000008, 30014.t000018, 30020.t000003, 30024.t000003, 30024.t000004,
30025.t000011, 30025.t000021, 30026.t000053, 30026.t000057, 30032.t000007, 30032.t000020, 30054.t000031, 30055.t000013, 30055.t000035, 30057.t000003, 30060.t000011, 30066.t000009, 30068.t000006, 30068.t000067, 30068.t000093, 30076.t000015, 30076.t000165, 30078.t000002, 30078.t000048, 30078.t000089, 30078.t000129, 30079.t000005, 30090.t000009, 30098.t000044, 30113.t000015,
30114.t000022, 30120.t000002, 30128.t000039, 30128.t000075, 30128.t000076, 30128.t000100, 30128.t000217, 30128.t000262, 30128.t000329, 30128.t000348, 30128.t000472, 30131.t000140, 30131.t000355, 30131.t000399, 30138.t000010, 30138.t000059, 30138.t000079, 30138.t000093, 30138.t000159, 30146.t000087, 30147.t000118, 30147.t000216, 30147.t000230, 30147.t000251, 30147.t000331,
30147.t000353, 30147.t000359, 30147.t000532, 30152.t000072, 30154.t000029, 30155.t000040, 30157.t000001, 30169.t000051, 30169.t000105, 30169.t000129, 30169.t000206, 30169.t000294, 30169.t000295, 30169.t000362, 30169.t000392, 30169.t000401, 30170.t000101, 30170.t000138, 30170.t000178, 30170.t000201, 30170.t000245, 30170.t000366, 30170.t000561, 30170.t000584, 30170.t000590,
30170.t000630, 30170.t000798, 30174.t000019, 30174.t000250, 30174.t000374, 30174.t000389, 30174.t000539, 30179.t000005, 30180.t000046, 30181.t000001, 30186.t000024, 30190.t000026, 30190.t000038, 30190.t000042, 30190.t000162, 30190.t000242, 30190.t000247, 30190.t000261, 30190.t000437, 30190.t000480, 30193.t000021, 30198.t000015, 30206.t000029, 30206.t000034, 30225.t000016,
30226.t000042, 31544.t000001, 31544.t000002, 32149.t000001, 32697.t000002, 33305.t000001, 34902.t000001, 35547.t000001, 50815.t000001, 51639.t000001, 53996.t000001, 56417.t000001, 59930.t000001
